Organism: Tarenaya hassleriana
Source: MapMan bin assignment (PLAZA 5.0)

Homogentisate solanesyltransferase (1):
THA.LOC104799273

MSBQ-methyltransferase (3):
THA.LOC104801966, THA.LOC104804929, THA.LOC104823034

MapMan bin: Coenzyme metabolism > prenylquinone biosynthesis > plastoquinone biosynthesis
Identifier: 7.8.4
Parent bin: Coenzyme metabolism > prenylquinone biosynthesis
Child terms with annotated genes: Coenzyme metabolism > prenylquinone biosynthesis > plastoquinone biosynthesis > homogentisate solanesyltransferase (HST) (1); Coenzyme metabolism > prenylquinone biosynthesis > plastoquinone biosynthesis > MSBQ-methyltransferase (APG1) (3)
